Glycolysis in Geobacter anodireducens

Class: Carbohydrate degradation. Proteins placed by automatic annotation (unreviewed entries).

Sub-pathway: D-glyceraldehyde 3-phosphate and glycerone phosphate from D-glucose
Step 2 of 4: glucose-6-phosphate isomerase (EC 5.3.1.9). Genes: pgi (SE37_08545, A0A0C1TPA7)
  alpha-D-glucose 6-phosphate = beta-D-fructose 6-phosphate [RHEA:11816]
Step 3 of 4: 6-phosphofructokinase (EC 2.7.1.11). Genes: pfkA (SE37_06675, A0A0C1TN55), pfkA (SE37_04325, A0A0C1TRM8)
  beta-D-fructose 6-phosphate + ATP = beta-D-fructose 1,6-bisphosphate + ADP + H(+) [RHEA:16109]

Sub-pathway: D-glyceraldehyde 3-phosphate from glycerone phosphate
Step 1 of 1: triose-phosphate isomerase (EC 5.3.1.1). Genes: tpiA (SE37_07035, A0A0C1TSW1)
  D-glyceraldehyde 3-phosphate = dihydroxyacetone phosphate [RHEA:18585]

Sub-pathway: pyruvate from D-glyceraldehyde 3-phosphate
Step 2 of 5: phosphoglycerate kinase (EC 2.7.2.3). Genes: pgk (SE37_07030, A0A0C1QP78)
  (2R)-3-phosphoglycerate + ATP = (2R)-3-phospho-glyceroyl phosphate + ADP [RHEA:14801]
Step 3 of 5: phosphoglycerate mutase (2,3-diphosphoglycerate-dependent) (EC 5.4.2.11); phosphoglycerate mutase (2,3-diphosphoglycerate-independent) (EC 5.4.2.12). Genes: gpmA (SE37_07085, A0A0C1QP86), gpmI (SE37_13205, A0A0C1U794)
  (2R)-2-phosphoglycerate = (2R)-3-phosphoglycerate [RHEA:15901]
Step 4 of 5: phosphopyruvate hydratase (EC 4.2.1.11). Genes: eno (SE37_03620, A0A0C1QU53)
  (2R)-2-phosphoglycerate = phosphoenolpyruvate + H2O [RHEA:10164]
Step 5 of 5: pyruvate kinase (EC 2.7.1.40). Genes: SE37_15080 (A0A0C1TY19)
  pyruvate + ATP = phosphoenolpyruvate + ADP + H(+) [RHEA:18157]
